IMP biosynthesis via de novo pathway in Candidatus Koribacter versatilis Ellin345

Class: Purine metabolism. Proteins placed by automatic annotation (unreviewed entries).

Sub-pathway: IMP from 5-formamido-1-(5-phospho-D-ribosyl)imidazole-4-carboxamide
Step 1 of 1: IMP cyclohydrolase (EC 3.5.4.10); phosphoribosylaminoimidazolecarboxamide formyltransferase (EC 2.1.2.3). Genes: purH (Acid345_4470, Q1II30)
  IMP + H2O = 5-formamido-1-(5-phospho-D-ribosyl)imidazole-4-carboxamide [RHEA:18445]
  (6R)-10-formyltetrahydrofolate + 5-amino-1-(5-phospho-beta-D-ribosyl)imidazole-4-carboxamide = 5-formamido-1-(5-phospho-D-ribosyl)imidazole-4-carboxamide + (6S)-5,6,7,8-tetrahydrofolate [RHEA:22192]

Sub-pathway: N(1)-(5-phospho-D-ribosyl)glycinamide from 5-phospho-alpha-D-ribose 1-diphosphate
Step 1 of 2: amidophosphoribosyltransferase (EC 2.4.2.14). Genes: purF (Acid345_4621, Q1IHM9)
  5-phospho-beta-D-ribosylamine + L-glutamate + diphosphate = 5-phospho-alpha-D-ribose 1-diphosphate + L-glutamine + H2O [RHEA:14905]
Step 2 of 2: phosphoribosylamine--glycine ligase (EC 6.3.4.13). Genes: purD (Acid345_0231, Q1IV64)
  5-phospho-beta-D-ribosylamine + glycine + ATP = N(1)-(5-phospho-beta-D-ribosyl)glycinamide + ADP + phosphate + H(+) [RHEA:17453]

Sub-pathway: N(2)-formyl-N(1)-(5-phospho-D-ribosyl)glycinamide from N(1)-(5-phospho-D-ribosyl)glycinamide (10-formyl THF route)
Step 1 of 1: phosphoribosylglycinamide formyltransferase 1 (EC 2.1.2.2). Genes: purN (Acid345_3012, Q1IM87)
  N(1)-(5-phospho-beta-D-ribosyl)glycinamide + (6R)-10-formyltetrahydrofolate = N(2)-formyl-N(1)-(5-phospho-beta-D-ribosyl)glycinamide + (6S)-5,6,7,8-tetrahydrofolate + H(+) [RHEA:15053]

Sub-pathway: 5-amino-1-(5-phospho-D-ribosyl)imidazole from N(2)-formyl-N(1)-(5-phospho-D-ribosyl)glycinamide
Step 1 of 2: phosphoribosylformylglycinamidine synthase (EC 6.3.5.3). Genes: purL (Acid345_4622, Q1IHM8), purS (Acid345_0998, Q1ISZ9)
  N(2)-formyl-N(1)-(5-phospho-beta-D-ribosyl)glycinamide + L-glutamine + ATP + H2O = 2-formamido-N(1)-(5-O-phospho-beta-D-ribosyl)acetamidine + L-glutamate + ADP + phosphate + H(+) [RHEA:17129]
Step 2 of 2: phosphoribosylformylglycinamidine cyclo-ligase (EC 6.3.3.1). Genes: purM (Acid345_3011, Q1IM88)
  2-formamido-N(1)-(5-O-phospho-beta-D-ribosyl)acetamidine + ATP = 5-amino-1-(5-phospho-beta-D-ribosyl)imidazole + ADP + phosphate + H(+) [RHEA:23032]

Sub-pathway: 5-amino-1-(5-phospho-D-ribosyl)imidazole-4-carboxylate from 5-amino-1-(5-phospho-D-ribosyl)imidazole (N5-CAIR route)
Step 2 of 2: 5-(carboxyamino)imidazole ribonucleotide mutase (EC 5.4.99.18). Genes: purE (Acid345_4553, Q1IHU7)
  5-carboxyamino-1-(5-phospho-D-ribosyl)imidazole + H(+) = 5-amino-1-(5-phospho-D-ribosyl)imidazole-4-carboxylate [RHEA:13193]

Sub-pathway: 5-amino-1-(5-phospho-D-ribosyl)imidazole-4-carboxamide from 5-amino-1-(5-phospho-D-ribosyl)imidazole-4-carboxylate
Step 1 of 2: phosphoribosylaminoimidazolesuccinocarboxamide synthase (EC 6.3.2.6). Genes: purC (Acid345_2258, Q1IPE1)
  5-amino-1-(5-phospho-D-ribosyl)imidazole-4-carboxylate + L-aspartate + ATP = (2S)-2-[5-amino-1-(5-phospho-beta-D-ribosyl)imidazole-4-carboxamido]succinate + ADP + phosphate + 2 H(+) [RHEA:22628]
Step 2 of 2: adenylosuccinate lyase (EC 4.3.2.2). Genes: Acid345_2952 (Q1IME7)
  N(6)-(1,2-dicarboxyethyl)-AMP = fumarate + AMP [RHEA:16853]
  (2S)-2-[5-amino-1-(5-phospho-beta-D-ribosyl)imidazole-4-carboxamido]succinate = 5-amino-1-(5-phospho-beta-D-ribosyl)imidazole-4-carboxamide + fumarate [RHEA:23920]
